L-leucine biosynthesis in Blastochloris viridis

Class: Amino-acid biosynthesis. Proteins placed by automatic annotation (unreviewed entries).

Sub-pathway: L-leucine from 3-methyl-2-oxobutanoate
Step 1 of 4: 2-isopropylmalate synthase (EC 2.3.3.13). Genes: leuA_3 (BVIRIDIS_23730, A0A0H5BG46)
  3-methyl-2-oxobutanoate + acetyl-CoA + H2O = (2S)-2-isopropylmalate + CoA + H(+) [RHEA:21524]
Step 2 of 4: 3-isopropylmalate dehydratase (EC 4.2.1.33). Genes: leuD (BVIRIDIS_28830, A0A0H5B9A8), leuC1 (BVIRIDIS_29610, A0A0H5BP42)
  (2R,3S)-3-isopropylmalate = (2S)-2-isopropylmalate [RHEA:32287]
Step 3 of 4: 3-isopropylmalate dehydrogenase (EC 1.1.1.85). Genes: leuB_1 (BVIRIDIS_27490, A0A0H5BF37)
  (2R,3S)-3-isopropylmalate + NAD(+) = 4-methyl-2-oxopentanoate + CO2 + NADH [RHEA:32271]
Step 4 of 4: branched-chain-amino-acid transaminase (EC 2.6.1.42). Genes: ilvE (BVIRIDIS_18990, A0A0H5BC64)
  L-isoleucine + 2-oxoglutarate = (S)-3-methyl-2-oxopentanoate + L-glutamate [RHEA:24801]
  L-valine + 2-oxoglutarate = 3-methyl-2-oxobutanoate + L-glutamate [RHEA:24813]
  L-leucine + 2-oxoglutarate = 4-methyl-2-oxopentanoate + L-glutamate [RHEA:18321]
